3-deoxy-D-manno-octulosonate biosynthesis in Pigmentiphaga kullae

Class: Carbohydrate biosynthesis. Proteins placed by automatic annotation (unreviewed entries).

Sub-pathway: 3-deoxy-D-manno-octulosonate from D-ribulose 5-phosphate
Step 2 of 3: 3-deoxy-8-phosphooctulonate synthase (EC 2.5.1.55). Genes: kdsA (EV675_4125, A0A4Q7NEF7)
  D-arabinose 5-phosphate + phosphoenolpyruvate + H2O = 3-deoxy-alpha-D-manno-2-octulosonate-8-phosphate + phosphate [RHEA:14053]
